Fatty acid biosynthesis in Nocardia donostiensis

Class: Lipid metabolism. Proteins placed by automatic annotation (unreviewed entries).

Member: beta-ketoacyl-[acyl-carrier-protein] synthase III (EC 2.3.1.180). Genes: fabH (B0T46_16985, A0A1V2TDK3)
  malonyl-[ACP] + acetyl-CoA + H(+) = 3-oxobutanoyl-[ACP] + CO2 + CoA [RHEA:12080]
Other members. Genes: acpP (B0T46_11385, A0A1V2TGQ6), B0T46_21725 (A0A1W0BAE0)
